One subsystem of AGORA2 Trueperella pyogenes MS249, a genome-scale metabolic model of Trueperella pyogenes MS249, version 2.01: 10 reactions and 7 genes.

- dCTP + 2 Water → dUMP + Ammonium + Diphosphate in the cytosol. dCTP aminohydrolase (dUMP-forming), encoded by g.215043.CDS.1966.
- dUMP + Water → Deoxyuridine + hydrogenphosphate in the cytosol. 5-Nucleotidase (dUMP) (EC 3.1.3.5, 3.1.3.89), encoded by g.215043.CDS.1269 or g.215043.CDS.553 or g.215043.CDS.695.
- dUTP + Water → dUMP + proton + Diphosphate in the cytosol. DUTP Diphosphatase (EC 3.6.1.-, 3.6.1.23, 3.6.1.9), encoded by g.215043.CDS.578.
- Water + UMP → hydrogenphosphate + Uridine in the cytosol. 5-Nucleotidase (UMP) (EC 3.1.3.5), encoded by g.215043.CDS.553 or g.215043.CDS.1269 or g.215043.CDS.695.
- dCMP + Water → Deoxycytidine + hydrogenphosphate in the cytosol. 5-Nucleotidase (dCMP) (EC 3.1.3.5, 3.1.3.89), encoded by g.215043.CDS.695 or g.215043.CDS.1269 or g.215043.CDS.553.
- Deoxycytidine + Water + proton → Deoxyuridine + Ammonium in the cytosol. Deoxycytidine Deaminase (EC 3.5.4.5), encoded by g.215043.CDS.1966 or g.215043.CDS.1453.
- CMP + Water → Cytidine + hydrogenphosphate in the cytosol. 5-Nucleotidase (CMP) (EC 3.1.3.5, 3.1.3.91), encoded by g.215043.CDS.695 or g.215043.CDS.553 or g.215043.CDS.1269.
- Cytidine + Water + proton → Ammonium + Uridine in the cytosol. Cytidine Deaminase (EC 3.5.4.5), encoded by g.215043.CDS.1966 or g.215043.CDS.1453.
- dTMP + Water → hydrogenphosphate + Thymidine in the cytosol. 5-Nucleotidase (dTMP) (EC 3.1.3.35, 3.1.3.5, 3.1.3.89), encoded by g.215043.CDS.1269 or g.215043.CDS.553 or g.215043.CDS.695.
- hydrogenphosphate + Thymidine ⇌ 2-Deoxy-D-ribose 1-phosphate + Thymine in the cytosol. Thymidine Phosphorylase (EC 2.4.2.2, 2.4.2.4), encoded by g.215043.CDS.1835.

Subsystem: Pyrimidine catabolism